# Cellular respiration > oxidative phosphorylation > cytochrome c reductase complex > component QCR7

Organism: Durio zibethinus
Source: MapMan bin assignment (PLAZA 5.0)

Genes assigned to this bin (3):
- Duzib150G1042
- Duzib187G0128
- Duzib168G1482

Identifier: 2.4.3.6
Parent bin: Cellular respiration > oxidative phosphorylation > cytochrome c reductase complex
